Organism: Tritonibacter litoralis. Proteins placed by automatic annotation (unreviewed entries).

Sub-pathway: pyridoxal 5'-phosphate from pyridoxine 5'-phosphate
Step 1 of 1: pyridoxal 5'-phosphate synthase (EC 1.4.3.5). Genes: pdxH (GFB49_01105, A0A843YC43)
  pyridoxine 5'-phosphate + O2 = pyridoxal 5'-phosphate + H2O2 [RHEA:15149]
  pyridoxamine 5'-phosphate + O2 + H2O = pyridoxal 5'-phosphate + H2O2 + NH4(+) [RHEA:15817]

Pathway: pyridoxal 5'-phosphate salvage (cofactor metabolism) in Tritonibacter litoralis.
